MapMan bin: Protein modification > phosphorylation > CK protein kinase superfamily
Species: Secale cereale
Database: MapMan bin assignment (PLAZA 5.0)
Identifier: 18.4.4
Parent bin: Protein modification > phosphorylation
Child terms with annotated genes: Protein modification > phosphorylation > CK protein kinase superfamily > protein kinase (CKL) (13); Protein modification > phosphorylation > CK protein kinase superfamily > protein kinase (MLK) (11)

Protein modification > phosphorylation > CK protein kinase superfamily > protein kinase (CKL) (13):
GWHGASIY005642, GWHGASIY005647, GWHGASIY005653, GWHGASIY005656, GWHGASIY014494, GWHGASIY015612, GWHGASIY028639, GWHGASIY031868, GWHGASIY032194, GWHGASIY034195, GWHGASIY034223, GWHGASIY034650, GWHGASIY042551

Protein modification > phosphorylation > CK protein kinase superfamily > protein kinase (MLK) (11):
GWHGASIY028865, GWHGASIY008085, GWHGASIY016136, GWHGASIY028855, GWHGASIY024208, GWHGASIY020440, GWHGASIY028849, GWHGASIY014355, GWHGASIY015818, GWHGASIY014287, GWHGASIY001607
